Clusters of the STRING functional association network
Organism: Blastomyces parvus
Each line gives the genes, then the name.

GX51_07738 (Uncharacterized protein); GX51_08230 (Uncharacterized protein); GX51_07495 (Kinetochore protein Nuf2); GX51_06765 (Kinetochore protein NDC80); GX51_06583 (Arrestin_N domain-containing protein); GX51_04670 (Kinetochore protein Spc7); GX51_03834 (Uncharacterized protein); GX51_00539 (Kinetochore protein Mis13/DSN1); GX51_01613 (Uncharacterized protein); GX51_00534 (Uncharacterized protein) -> NMS complex, and MIS12/MIND type complex
GX51_08100 (Uncharacterized protein); GX51_08101 (Uncharacterized protein); GX51_07570 (Uncharacterized protein); GX51_07331 (Acyl-coenzyme A oxidase); GX51_07332 (Acyl-coenzyme A oxidase); GX51_07274 (Peroxisomal hydratase-dehydrogenase-epimerase); GX51_06691 (Enoyl-CoA hydratase); GX51_06119 (Acyl-CoA dehydrogenase); GX51_05923 (Uncharacterized protein); GX51_05927 (Acetyl-CoA C-acetyltransferase); GX51_04249 (Glutaryl-CoA dehydrogenase); GX51_05551 (Acetyl-CoA acyltransferase); GX51_05431 (Acetoacetate-CoA ligase); GX51_04888 (Acetyl-CoA acyltransferase); GX51_04784 (Acyl-coenzyme A oxidase); GX51_04688 (3-hydroxybutyryl-CoA dehydrogenase); GX51_04698 (Uncharacterized protein); GX51_02725 (Hydroxymethylglutaryl-CoA lyase); GX51_03459 (Uncharacterized protein); GX51_03258 (Isovaleryl-CoA dehydrogenase); GX51_03189 (Succinyl-CoA:3-ketoacid-coenzyme A transferase); GX51_02842 (Acetyl-CoA acyltransferase); GX51_02206 (Acetoacetate-CoA ligase); GX51_00424 (Uncharacterized protein); GX51_01919 (Acetoacetate-CoA ligase); GX51_01443 (Acyl-coenzyme A oxidase); GX51_00416 (Uncharacterized protein); GX51_00473 (Uncharacterized protein); GX51_00528 (Uncharacterized protein); GX51_00344 (Acetyl-CoA C-acetyltransferase) -> Fatty acid beta-oxidation, and Ketone body metabolism
GX51_08100 (Uncharacterized protein); GX51_07570 (Uncharacterized protein); GX51_07331 (Acyl-coenzyme A oxidase); GX51_07332 (Acyl-coenzyme A oxidase); GX51_07274 (Peroxisomal hydratase-dehydrogenase-epimerase); GX51_06691 (Enoyl-CoA hydratase); GX51_06119 (Acyl-CoA dehydrogenase); GX51_05923 (Uncharacterized protein); GX51_05927 (Acetyl-CoA C-acetyltransferase); GX51_04249 (Glutaryl-CoA dehydrogenase); GX51_05551 (Acetyl-CoA acyltransferase); GX51_04888 (Acetyl-CoA acyltransferase); GX51_04784 (Acyl-coenzyme A oxidase); GX51_04688 (3-hydroxybutyryl-CoA dehydrogenase); GX51_04698 (Uncharacterized protein); GX51_03459 (Uncharacterized protein); GX51_03258 (Isovaleryl-CoA dehydrogenase); GX51_02842 (Acetyl-CoA acyltransferase); GX51_00424 (Uncharacterized protein); GX51_01443 (Acyl-coenzyme A oxidase); GX51_00416 (Uncharacterized protein); GX51_00473 (Uncharacterized protein); GX51_00528 (Uncharacterized protein) -> Fatty acid beta-oxidation, and Acyl-CoA dehydrogenase, C-terminal domain
GX51_07570 (Uncharacterized protein); GX51_07331 (Acyl-coenzyme A oxidase); GX51_07332 (Acyl-coenzyme A oxidase); GX51_07274 (Peroxisomal hydratase-dehydrogenase-epimerase); GX51_06691 (Enoyl-CoA hydratase); GX51_06119 (Acyl-CoA dehydrogenase); GX51_05927 (Acetyl-CoA C-acetyltransferase); GX51_04249 (Glutaryl-CoA dehydrogenase); GX51_05551 (Acetyl-CoA acyltransferase); GX51_04888 (Acetyl-CoA acyltransferase); GX51_04784 (Acyl-coenzyme A oxidase); GX51_04688 (3-hydroxybutyryl-CoA dehydrogenase); GX51_03258 (Isovaleryl-CoA dehydrogenase); GX51_02842 (Acetyl-CoA acyltransferase); GX51_01443 (Acyl-coenzyme A oxidase); GX51_00528 (Uncharacterized protein) -> Acyl-CoA oxidase/dehydrogenase, middle domain superfamily, and Thiolase, N-terminal domain
GX51_07331 (Acyl-coenzyme A oxidase); GX51_07332 (Acyl-coenzyme A oxidase); GX51_07274 (Peroxisomal hydratase-dehydrogenase-epimerase); GX51_06119 (Acyl-CoA dehydrogenase); GX51_05927 (Acetyl-CoA C-acetyltransferase); GX51_05551 (Acetyl-CoA acyltransferase); GX51_04888 (Acetyl-CoA acyltransferase); GX51_04784 (Acyl-coenzyme A oxidase); GX51_02842 (Acetyl-CoA acyltransferase); GX51_01443 (Acyl-coenzyme A oxidase) -> Acyl-CoA oxidase, and Thiolase, N-terminal domain
GX51_06119 (Acyl-CoA dehydrogenase); GX51_05927 (Acetyl-CoA C-acetyltransferase); GX51_05551 (Acetyl-CoA acyltransferase); GX51_02842 (Acetyl-CoA acyltransferase); GX51_01443 (Acyl-coenzyme A oxidase) -> Thiolase, N-terminal domain, and Acyl-CoA oxidase
GX51_07738 (Uncharacterized protein); GX51_07495 (Kinetochore protein Nuf2); GX51_06765 (Kinetochore protein NDC80); GX51_06583 (Arrestin_N domain-containing protein); GX51_03834 (Uncharacterized protein) -> Ndc80 complex, and Arrestin-like, N-terminal
GX51_08101 (Uncharacterized protein); GX51_05431 (Acetoacetate-CoA ligase); GX51_02725 (Hydroxymethylglutaryl-CoA lyase); GX51_03189 (Succinyl-CoA:3-ketoacid-coenzyme A transferase); GX51_02206 (Acetoacetate-CoA ligase); GX51_01919 (Acetoacetate-CoA ligase); GX51_00344 (Acetyl-CoA C-acetyltransferase) -> Ketone body metabolism, and 3-hydroxyacyl-CoA dehydrogenase
GX51_05731 (Peroxin-10); GX51_04819 (Sterol carrier protein 2); GX51_04629 (Peroxin-12); GX51_04223 (Sterol carrier protein 2); GX51_04088 (Peroxin-5); GX51_04118 (Uncharacterized protein); GX51_02673 (MaoC-like domain-containing protein); GX51_01949 (Acyl-CoA thioesterase II); GX51_01645 (Uncharacterized protein); GX51_01314 (Uncharacterized protein) -> Mixed, incl. Regulation of intracellular lipid transport, and Pex, N-terminal
GX51_05731 (Peroxin-10); GX51_04819 (Sterol carrier protein 2); GX51_04629 (Peroxin-12); GX51_04223 (Sterol carrier protein 2); GX51_04088 (Peroxin-5) -> Regulation of intracellular lipid transport, and Pex, N-terminal
GX51_06770 (Electron transfer flavoprotein-ubiquinone oxidoreductase); GX51_06248 (Electron transfer flavoprotein beta subunit); GX51_04589 (Catechol 1,2-dioxygenase); GX51_02763 (Electron transfer flavoprotein alpha subunit); GX51_00902 (Uncharacterized protein) -> Electron transfer flavoprotein domain, and Electron-transferring-flavoprotein dehydrogenase activity
GX51_07832 (3-hydroxyisobutyryl-CoA hydrolase, mitochondrial); GX51_07844 (Uncharacterized protein); GX51_07326 (Propionyl-CoA synthetase); GX51_06528 (Probable acetate kinase); GX51_06424 (Acetyl-coenzyme A synthetase); GX51_04961 (3-hydroxyisobutyrate dehydrogenase); GX51_03055 (3-hydroxyisobutyrate dehydrogenase); GX51_04333 (Acetyl-CoA hydrolase); GX51_00833 (Methylmalonate-semialdehyde dehydrogenase (Acylating)); GX51_00392 (Aldehyde dehydrogenase); GX51_00052 (Aldehyde dehydrogenase (NAD(P)+)) -> Acetate metabolic process, and Valine catabolic process
GX51_07832 (3-hydroxyisobutyryl-CoA hydrolase, mitochondrial); GX51_04961 (3-hydroxyisobutyrate dehydrogenase); GX51_03055 (3-hydroxyisobutyrate dehydrogenase); GX51_00833 (Methylmalonate-semialdehyde dehydrogenase (Acylating)); GX51_00052 (Aldehyde dehydrogenase (NAD(P)+)) -> Valine catabolic process, and Acetate biosynthetic process
GX51_07326 (Propionyl-CoA synthetase); GX51_06528 (Probable acetate kinase); GX51_06424 (Acetyl-coenzyme A synthetase); GX51_04333 (Acetyl-CoA hydrolase); GX51_00392 (Aldehyde dehydrogenase) -> acetate-CoA ligase activity, and Acetate metabolic process
GX51_08099 (Proline iminopeptidase); GX51_06596 (NADPH2:quinone reductase); GX51_03344 (Uncharacterized protein); GX51_00721 (Aldedh domain-containing protein); GX51_00258 (Uncharacterized protein) -> Mixed, incl. Peptidase S33, and Ferrichrome metabolic process
GX51_05419 (PKS_ER domain-containing protein); GX51_04887 (Uncharacterized protein); GX51_03210 (Microsomal epoxide hydrolase); GX51_01251 (Uncharacterized protein); GX51_02341 (Uncharacterized protein) -> Mixed, incl. Phenol-containing compound catabolic process, and Epoxide hydrolase activity
GX51_08072 (Uncharacterized protein); GX51_07459 (Uncharacterized protein); GX51_07830 (Uncharacterized protein); GX51_07461 (Acyl carrier protein); GX51_07530 (Uncharacterized protein); GX51_07389 (Fatty acid synthase subunit alpha); GX51_07455 (VOC domain-containing protein); GX51_07391 (PKS_AT domain-containing protein); GX51_07378 (3-oxoacyl-[acyl-carrier protein] reductase); GX51_07380 (2-deoxy-D-gluconate 3-dehydrogenase); GX51_07404 (XPG_I_2 domain-containing protein); GX51_07383 (Uncharacterized protein); GX51_05759 (Uncharacterized protein); GX51_07031 (Uncharacterized protein); GX51_06863 ([acyl-carrier-protein] S-malonyltransferase); GX51_06442 (Acyl-CoA thioester hydrolase); GX51_05824 (Uncharacterized protein); GX51_05368 (Zn(2)-C6 fungal-type domain-containing protein); GX51_04792 (SCY1-like); GX51_04871 (2-deoxy-D-gluconate 3-dehydrogenase); GX51_04865 (PKS_ER domain-containing protein); GX51_03253 (Esterase/lipase); GX51_04616 (NADPH2:quinone reductase); GX51_04103 (Uncharacterized protein); GX51_04047 (Uncharacterized protein); GX51_04077 (Uncharacterized protein); GX51_03810 (NADPH2:quinone reductase); GX51_03679 (Uncharacterized protein); GX51_03474 (Carrier domain-containing protein); GX51_03350 (PKS_ER domain-containing protein); GX51_03197 (Uncharacterized protein); GX51_03054 (PKS_ER domain-containing protein); GX51_02707 (Abhydro_lipase domain-containing protein); GX51_02718 (AB hydrolase-1 domain-containing protein); GX51_01903 (Uncharacterized protein); GX51_01403 (Uncharacterized protein); GX51_01292 (PKS_ER domain-containing protein); GX51_01257 (Uncharacterized protein); GX51_00976 (Uncharacterized protein); GX51_01048 (3-oxoacyl-[acyl-carrier-protein] synthase); GX51_01005 (4'-phosphopantetheinyl transferase); GX51_00535 (Uncharacterized protein); GX51_00655 (Uncharacterized protein); GX51_00427 (Uncharacterized protein); GX51_00285 (Uncharacterized protein); GX51_00211 (Carrier domain-containing protein) -> Mixed, incl. TP53 regulates transcription of several additional cell death genes whose specific roles in p53-dependent apoptosis remain uncertain, and Fatty acid synthase activity
GX51_07459 (Uncharacterized protein); GX51_07830 (Uncharacterized protein); GX51_07461 (Acyl carrier protein); GX51_07389 (Fatty acid synthase subunit alpha); GX51_07455 (VOC domain-containing protein); GX51_07391 (PKS_AT domain-containing protein); GX51_07378 (3-oxoacyl-[acyl-carrier protein] reductase); GX51_07380 (2-deoxy-D-gluconate 3-dehydrogenase); GX51_07404 (XPG_I_2 domain-containing protein); GX51_05759 (Uncharacterized protein); GX51_06863 ([acyl-carrier-protein] S-malonyltransferase); GX51_06442 (Acyl-CoA thioester hydrolase); GX51_05824 (Uncharacterized protein); GX51_05368 (Zn(2)-C6 fungal-type domain-containing protein); GX51_04792 (SCY1-like); GX51_04871 (2-deoxy-D-gluconate 3-dehydrogenase); GX51_03253 (Esterase/lipase); GX51_04616 (NADPH2:quinone reductase); GX51_04103 (Uncharacterized protein); GX51_04047 (Uncharacterized protein); GX51_04077 (Uncharacterized protein); GX51_03810 (NADPH2:quinone reductase); GX51_03679 (Uncharacterized protein); GX51_03474 (Carrier domain-containing protein); GX51_03350 (PKS_ER domain-containing protein); GX51_03197 (Uncharacterized protein); GX51_03054 (PKS_ER domain-containing protein); GX51_01903 (Uncharacterized protein); GX51_01403 (Uncharacterized protein); GX51_01292 (PKS_ER domain-containing protein); GX51_01257 (Uncharacterized protein); GX51_00976 (Uncharacterized protein); GX51_01048 (3-oxoacyl-[acyl-carrier-protein] synthase); GX51_01005 (4'-phosphopantetheinyl transferase); GX51_00535 (Uncharacterized protein); GX51_00655 (Uncharacterized protein); GX51_00427 (Uncharacterized protein); GX51_00285 (Uncharacterized protein); GX51_00211 (Carrier domain-containing protein) -> Mixed, incl. Fatty acid synthase activity, and TP53 regulates transcription of several additional cell death genes whose specific roles in p53-dependent apoptosis remain uncertain
GX51_07459 (Uncharacterized protein); GX51_07830 (Uncharacterized protein); GX51_07461 (Acyl carrier protein); GX51_07389 (Fatty acid synthase subunit alpha); GX51_07455 (VOC domain-containing protein); GX51_07391 (PKS_AT domain-containing protein); GX51_07378 (3-oxoacyl-[acyl-carrier protein] reductase); GX51_07380 (2-deoxy-D-gluconate 3-dehydrogenase); GX51_07404 (XPG_I_2 domain-containing protein); GX51_05759 (Uncharacterized protein); GX51_06863 ([acyl-carrier-protein] S-malonyltransferase); GX51_06442 (Acyl-CoA thioester hydrolase); GX51_05824 (Uncharacterized protein); GX51_05368 (Zn(2)-C6 fungal-type domain-containing protein); GX51_04792 (SCY1-like); GX51_04871 (2-deoxy-D-gluconate 3-dehydrogenase); GX51_03253 (Esterase/lipase); GX51_04103 (Uncharacterized protein); GX51_04047 (Uncharacterized protein); GX51_04077 (Uncharacterized protein); GX51_03679 (Uncharacterized protein); GX51_03474 (Carrier domain-containing protein); GX51_01903 (Uncharacterized protein); GX51_01403 (Uncharacterized protein); GX51_01257 (Uncharacterized protein); GX51_00976 (Uncharacterized protein); GX51_01048 (3-oxoacyl-[acyl-carrier-protein] synthase); GX51_01005 (4'-phosphopantetheinyl transferase); GX51_00535 (Uncharacterized protein); GX51_00655 (Uncharacterized protein); GX51_00427 (Uncharacterized protein); GX51_00285 (Uncharacterized protein); GX51_00211 (Carrier domain-containing protein) -> Mixed, incl. Fatty acid synthase activity, and Biotin metabolism
GX51_07830 (Uncharacterized protein); GX51_07461 (Acyl carrier protein); GX51_07389 (Fatty acid synthase subunit alpha); GX51_07455 (VOC domain-containing protein); GX51_07391 (PKS_AT domain-containing protein); GX51_07378 (3-oxoacyl-[acyl-carrier protein] reductase); GX51_07380 (2-deoxy-D-gluconate 3-dehydrogenase); GX51_07404 (XPG_I_2 domain-containing protein); GX51_05759 (Uncharacterized protein); GX51_06863 ([acyl-carrier-protein] S-malonyltransferase); GX51_06442 (Acyl-CoA thioester hydrolase); GX51_05824 (Uncharacterized protein); GX51_04792 (SCY1-like); GX51_04871 (2-deoxy-D-gluconate 3-dehydrogenase); GX51_04103 (Uncharacterized protein); GX51_04047 (Uncharacterized protein); GX51_04077 (Uncharacterized protein); GX51_03679 (Uncharacterized protein); GX51_03474 (Carrier domain-containing protein); GX51_01903 (Uncharacterized protein); GX51_01403 (Uncharacterized protein); GX51_01257 (Uncharacterized protein); GX51_01048 (3-oxoacyl-[acyl-carrier-protein] synthase); GX51_01005 (4'-phosphopantetheinyl transferase); GX51_00535 (Uncharacterized protein); GX51_00427 (Uncharacterized protein); GX51_00211 (Carrier domain-containing protein) -> Mixed, incl. Fatty acid synthase activity, and Biotin metabolism
GX51_07461 (Acyl carrier protein); GX51_07389 (Fatty acid synthase subunit alpha); GX51_07391 (PKS_AT domain-containing protein); GX51_07378 (3-oxoacyl-[acyl-carrier protein] reductase); GX51_07380 (2-deoxy-D-gluconate 3-dehydrogenase); GX51_05759 (Uncharacterized protein); GX51_06863 ([acyl-carrier-protein] S-malonyltransferase); GX51_06442 (Acyl-CoA thioester hydrolase); GX51_05824 (Uncharacterized protein); GX51_04871 (2-deoxy-D-gluconate 3-dehydrogenase); GX51_04103 (Uncharacterized protein); GX51_04047 (Uncharacterized protein); GX51_04077 (Uncharacterized protein); GX51_03474 (Carrier domain-containing protein); GX51_01403 (Uncharacterized protein); GX51_01048 (3-oxoacyl-[acyl-carrier-protein] synthase); GX51_01005 (4'-phosphopantetheinyl transferase); GX51_00211 (Carrier domain-containing protein) -> Fatty acid synthase activity, and Phosphopantetheine
GX51_07461 (Acyl carrier protein); GX51_05759 (Uncharacterized protein); GX51_06863 ([acyl-carrier-protein] S-malonyltransferase); GX51_06442 (Acyl-CoA thioester hydrolase); GX51_05824 (Uncharacterized protein); GX51_03474 (Carrier domain-containing protein); GX51_01403 (Uncharacterized protein); GX51_01048 (3-oxoacyl-[acyl-carrier-protein] synthase); GX51_01005 (4'-phosphopantetheinyl transferase); GX51_00211 (Carrier domain-containing protein) -> Phosphopantetheine, and 3-oxoacyl-[acyl-carrier-protein] synthase activity
GX51_07461 (Acyl carrier protein); GX51_06863 ([acyl-carrier-protein] S-malonyltransferase); GX51_06442 (Acyl-CoA thioester hydrolase); GX51_01048 (3-oxoacyl-[acyl-carrier-protein] synthase); GX51_01005 (4'-phosphopantetheinyl transferase) -> Mixed, incl. Acyl transferase domain, and Lipoate metabolic process
GX51_07389 (Fatty acid synthase subunit alpha); GX51_07391 (PKS_AT domain-containing protein); GX51_07378 (3-oxoacyl-[acyl-carrier protein] reductase); GX51_04103 (Uncharacterized protein); GX51_04047 (Uncharacterized protein) -> Fatty acid synthase complex, and Protein heterotetramerization
GX51_05436 (Zn(2)-C6 fungal-type domain-containing protein); GX51_05299 (Uncharacterized protein); GX51_04311 (Uncharacterized protein); GX51_02320 (Cardiolipin-specific phospholipase); GX51_02407 (Uncharacterized protein) -> Response to farnesol, and Phospholipase A2 activity
GX51_07830 (Uncharacterized protein); GX51_07455 (VOC domain-containing protein); GX51_07404 (XPG_I_2 domain-containing protein); GX51_03679 (Uncharacterized protein); GX51_00535 (Uncharacterized protein); GX51_00427 (Uncharacterized protein) -> Wax biosynthesis, and ChREBP activates metabolic gene expression
GX51_04616 (NADPH2:quinone reductase); GX51_03810 (NADPH2:quinone reductase); GX51_03350 (PKS_ER domain-containing protein); GX51_03197 (Uncharacterized protein); GX51_03054 (PKS_ER domain-containing protein); GX51_01292 (PKS_ER domain-containing protein) -> Trans-enoyl reductase-like, and Zinc-binding dehydrogenase
GX51_08072 (Uncharacterized protein); GX51_07530 (Uncharacterized protein); GX51_07383 (Uncharacterized protein); GX51_07031 (Uncharacterized protein); GX51_04865 (PKS_ER domain-containing protein); GX51_02707 (Abhydro_lipase domain-containing protein); GX51_02718 (AB hydrolase-1 domain-containing protein) -> TP53 regulates transcription of several additional cell death genes whose specific roles in p53-dependent apoptosis remain uncertain, and Sterol esterase activity
GX51_08198 (GFO_IDH_MocA domain-containing protein); GX51_07734 (Microsomal epoxide hydrolase); GX51_06635 (Uncharacterized protein); GX51_05688 (Uncharacterized protein); GX51_05716 (AB hydrolase-1 domain-containing protein); GX51_05667 (Uncharacterized protein); GX51_04930 (PKS_ER domain-containing protein); GX51_04583 (EHN domain-containing protein); GX51_04617 (3-dmu-9_3-mt domain-containing protein); GX51_04358 (GFO_IDH_MocA domain-containing protein); GX51_03352 (ANK_REP_REGION domain-containing protein); GX51_02610 (Uncharacterized protein); GX51_02560 (Uncharacterized protein); GX51_02404 (Uncharacterized protein); GX51_01752 (Uncharacterized protein); GX51_01477 (Uncharacterized protein); GX51_01227 (Zn(2)-C6 fungal-type domain-containing protein); GX51_01072 (Uncharacterized protein) -> Mixed, incl. Cis-stilbene-oxide hydrolase activity, and The retinoid cycle in cones (daylight vision)
GX51_08198 (GFO_IDH_MocA domain-containing protein); GX51_07734 (Microsomal epoxide hydrolase); GX51_05667 (Uncharacterized protein); GX51_04930 (PKS_ER domain-containing protein); GX51_04583 (EHN domain-containing protein); GX51_04358 (GFO_IDH_MocA domain-containing protein); GX51_02560 (Uncharacterized protein); GX51_02404 (Uncharacterized protein); GX51_01752 (Uncharacterized protein); GX51_01477 (Uncharacterized protein); GX51_01227 (Zn(2)-C6 fungal-type domain-containing protein) -> Mixed, incl. Cis-stilbene-oxide hydrolase activity, and Gfo/Idh/MocA-like oxidoreductase, N-terminal
GX51_08198 (GFO_IDH_MocA domain-containing protein); GX51_07734 (Microsomal epoxide hydrolase); GX51_05667 (Uncharacterized protein); GX51_04583 (EHN domain-containing protein); GX51_04358 (GFO_IDH_MocA domain-containing protein) -> Epoxide hydrolase, and Gfo/Idh/MocA-like oxidoreductase, N-terminal
GX51_06635 (Uncharacterized protein); GX51_05688 (Uncharacterized protein); GX51_04617 (3-dmu-9_3-mt domain-containing protein); GX51_03352 (ANK_REP_REGION domain-containing protein); GX51_02610 (Uncharacterized protein) -> The retinoid cycle in cones (daylight vision), and Glyoxalase/Bleomycin resistance protein/Dihydroxybiphenyl dioxygenase
GX51_07491 (Uncharacterized protein); GX51_06255 (AlcB domain-containing protein); GX51_06333 (Uncharacterized protein); GX51_04820 (Uncharacterized protein); GX51_02622 (APH domain-containing protein) -> Fatty acid beta-oxidation using acyl-CoA dehydrogenase
GX51_07605 (Uncharacterized protein); GX51_07377 (L-iditol 2-dehydrogenase); GX51_08271 (Uncharacterized protein); GX51_08201 (GFA domain-containing protein); GX51_08074 (Uncharacterized protein); GX51_07900 (Uncharacterized protein); GX51_06459 (Amine oxidase); GX51_07613 (Hydroxyacid-oxoacid transhydrogenase); GX51_07564 (Uncharacterized protein); GX51_07347 (Uncharacterized protein); GX51_06904 (Uncharacterized protein); GX51_06383 (Uncharacterized protein); GX51_06331 (Uncharacterized protein); GX51_06225 (Catechol O-methyltransferase); GX51_06300 (Pyruvate decarboxylase); GX51_06064 (D-xylulose reductase A); GX51_05748 (PKS_ER domain-containing protein); GX51_05028 (Alcohol dehydrogenase (NADP+)); GX51_04844 (Dipeptidyl-peptidase III); GX51_04847 (Uncharacterized protein); GX51_04775 (PKS_ER domain-containing protein); GX51_04464 (MADS-box domain-containing protein); GX51_04201 (Uncharacterized protein); GX51_04296 (Chlorophyll synthesis pathway protein BchC); GX51_04267 (Aldo_ket_red domain-containing protein); GX51_04194 (L-arabinitol 4-dehydrogenase); GX51_04205 (Uncharacterized protein); GX51_03718 (Ketohexokinase); GX51_03669 (Uncharacterized protein); GX51_03429 (Pyruvate decarboxylase); GX51_03516 (Uncharacterized protein); GX51_03278 (S-(hydroxymethyl)glutathione dehydrogenase); GX51_03008 (Uncharacterized protein); GX51_01261 (Aldehyde dehydrogenase); GX51_02466 (Alcohol dehydrogenase (NADP+)); GX51_02545 (Alcohol dehydrogenase 1); GX51_02200 (PKS_ER domain-containing protein); GX51_02249 (Uncharacterized protein); GX51_02019 (Uncharacterized protein); GX51_01830 (Uncharacterized protein); GX51_01882 (Uncharacterized protein); GX51_01739 (Uncharacterized protein); GX51_00792 (S-formylglutathione hydrolase); GX51_00794 (Xylulokinase); GX51_00239 (Homoserine O-acetyltransferase) -> Mixed, incl. Alcohol dehydrogenase, zinc-type, conserved site, and Glycolysis / Gluconeogenesis
GX51_07605 (Uncharacterized protein); GX51_07377 (L-iditol 2-dehydrogenase); GX51_08201 (GFA domain-containing protein); GX51_08074 (Uncharacterized protein); GX51_07900 (Uncharacterized protein); GX51_06459 (Amine oxidase); GX51_07613 (Hydroxyacid-oxoacid transhydrogenase); GX51_07564 (Uncharacterized protein); GX51_07347 (Uncharacterized protein); GX51_06904 (Uncharacterized protein); GX51_06383 (Uncharacterized protein); GX51_06225 (Catechol O-methyltransferase); GX51_06300 (Pyruvate decarboxylase); GX51_06064 (D-xylulose reductase A); GX51_05748 (PKS_ER domain-containing protein); GX51_05028 (Alcohol dehydrogenase (NADP+)); GX51_04775 (PKS_ER domain-containing protein); GX51_04464 (MADS-box domain-containing protein); GX51_04201 (Uncharacterized protein); GX51_04296 (Chlorophyll synthesis pathway protein BchC); GX51_04267 (Aldo_ket_red domain-containing protein); GX51_04194 (L-arabinitol 4-dehydrogenase); GX51_03718 (Ketohexokinase); GX51_03669 (Uncharacterized protein); GX51_03429 (Pyruvate decarboxylase); GX51_03278 (S-(hydroxymethyl)glutathione dehydrogenase); GX51_02466 (Alcohol dehydrogenase (NADP+)); GX51_02545 (Alcohol dehydrogenase 1); GX51_02200 (PKS_ER domain-containing protein); GX51_02249 (Uncharacterized protein); GX51_02019 (Uncharacterized protein); GX51_01830 (Uncharacterized protein); GX51_01882 (Uncharacterized protein); GX51_01739 (Uncharacterized protein); GX51_00792 (S-formylglutathione hydrolase); GX51_00794 (Xylulokinase); GX51_00239 (Homoserine O-acetyltransferase) -> Mixed, incl. Alcohol dehydrogenase, zinc-type, conserved site, and Glycolysis / Gluconeogenesis
GX51_07605 (Uncharacterized protein); GX51_07377 (L-iditol 2-dehydrogenase); GX51_08201 (GFA domain-containing protein); GX51_08074 (Uncharacterized protein); GX51_07900 (Uncharacterized protein); GX51_07613 (Hydroxyacid-oxoacid transhydrogenase); GX51_07347 (Uncharacterized protein); GX51_06904 (Uncharacterized protein); GX51_06383 (Uncharacterized protein); GX51_06300 (Pyruvate decarboxylase); GX51_06064 (D-xylulose reductase A); GX51_05748 (PKS_ER domain-containing protein); GX51_05028 (Alcohol dehydrogenase (NADP+)); GX51_04201 (Uncharacterized protein); GX51_04296 (Chlorophyll synthesis pathway protein BchC); GX51_04267 (Aldo_ket_red domain-containing protein); GX51_04194 (L-arabinitol 4-dehydrogenase); GX51_03718 (Ketohexokinase); GX51_03669 (Uncharacterized protein); GX51_03429 (Pyruvate decarboxylase); GX51_03278 (S-(hydroxymethyl)glutathione dehydrogenase); GX51_02466 (Alcohol dehydrogenase (NADP+)); GX51_02545 (Alcohol dehydrogenase 1); GX51_02200 (PKS_ER domain-containing protein); GX51_02249 (Uncharacterized protein); GX51_02019 (Uncharacterized protein); GX51_01830 (Uncharacterized protein); GX51_01882 (Uncharacterized protein); GX51_01739 (Uncharacterized protein); GX51_00792 (S-formylglutathione hydrolase); GX51_00794 (Xylulokinase); GX51_00239 (Homoserine O-acetyltransferase) -> Mixed, incl. Alcohol dehydrogenase, zinc-type, conserved site, and Alcohol dehydrogenase (NAD+) activity
